AGORA2 Brachyspira aalborgi W1: Purine catabolism
Organism: Brachyspira aalborgi W1
10 reactions and 8 genes.

- 5-amino-1-(5-phospho-D-ribosyl)imidazole-4-carboxylate + H+ → 5-amino-1-(5-phospho-D-ribosyl)imidazole + CO2 in the cytosol. 5aizc decarboxylase (EC 4.1.1.21), encoded by (unknown gene and Brachyspira_aalborgi_W1__.RAST.CDS.1173) or Brachyspira_aalborgi_W1__.RAST.CDS.1173. MetaNetX MNXR81638.
- Adenosine + H2O → Adenine + D-ribose in the cytosol. adenosine hydrolase (EC 3.2.2.8), encoded by Brachyspira_aalborgi_W1__.RAST.CDS.1487. MetaNetX MNXR68287.
- 2-deoxyadenosine + phosphate ⇌ 2-Deoxy-D-ribose 1-phosphate + Adenine in the cytosol. Purine-Nucleoside Phosphorylase (Deoxyadenosine) (EC 2.4.2.1), encoded by Brachyspira_aalborgi_W1__.RAST.CDS.614. Rhea 27745; KEGG R02557; MetaNetX MNXR103344.
- Deoxyguanosine + phosphate ⇌ 2-Deoxy-D-ribose 1-phosphate + Guanine in the cytosol. Purine-Nucleoside Phosphorylase (Deoxyguanosine) (EC 2.4.2.1, 2.4.2.4), encoded by Brachyspira_aalborgi_W1__.RAST.CDS.614. Rhea 27741; KEGG R01969; MetaNetX MNXR103346.
- Deoxyinosine + phosphate ⇌ 2-Deoxy-D-ribose 1-phosphate + Hypoxanthine in the cytosol. Purine-Nucleoside Phosphorylase (Deoxyinosine) (EC 2.4.2.1, 2.4.2.4), encoded by Brachyspira_aalborgi_W1__.RAST.CDS.614. Rhea 27753; KEGG R02748; MetaNetX MNXR103348.
- Inosine + phosphate ⇌ Hypoxanthine + alpha-D-Ribose 1-phosphate in the cytosol. Purine-Nucleoside Phosphorylase (Inosine) (EC 2.4.2.1, 2.4.2.15), encoded by Brachyspira_aalborgi_W1__.RAST.CDS.614. Rhea 27649; KEGG R01863; MetaNetX MNXR103347.
- Guanosine + phosphate ⇌ Guanine + alpha-D-Ribose 1-phosphate in the cytosol. Purine-Nucleoside Phosphorylase (Guanosine) (EC 2.4.2.1, 2.4.2.15), encoded by Brachyspira_aalborgi_W1__.RAST.CDS.614. Rhea 13236; KEGG R02147; MetaNetX MNXR103345.
- H2O + IMP → Inosine + phosphate in the cytosol. 5-Nucleotidase (IMP) (EC 3.1.3.5, 3.1.3.99), encoded by Brachyspira_aalborgi_W1__.RAST.CDS.1454 or Brachyspira_aalborgi_W1__.RAST.CDS.329. Rhea 27721; KEGG R01126; MetaNetX MNXR102030.
- 5-Phospho-alpha-D-ribose 1-diphosphate + Xanthine → Diphosphate + Xanthosine 5-phosphate in the cytosol. xanthine phosphoribosyltransferase (EC 2.4.2.22, 2.4.2.8), encoded by Brachyspira_aalborgi_W1__.RAST.CDS.1782 or Brachyspira_aalborgi_W1__.RAST.CDS.267. KEGG R02142; MetaNetX MNXR105243.
- H2O + NAD+ + Xanthine → H+ + NADH + Urate in the cytosol. Xanthine:NAD+ Oxidoreductase (EC 1.17.1.4), encoded by unknown gene and Brachyspira_aalborgi_W1__.RAST.CDS.136 and Brachyspira_aalborgi_W1__.RAST.CDS.136. MetaNetX MNXR5348.